Galactose metabolism in Ferrimonas balearica DSM 9799

Class: Carbohydrate metabolism. Proteins placed by automatic annotation (unreviewed entries).

Member: UDP-glucose 4-epimerase (EC 5.1.3.2). Genes: Fbal_1088 (E1SVF1)
  UDP-alpha-D-glucose = UDP-alpha-D-galactose [RHEA:22168]
